Organism: Canis familiaris

Inferred computationally, by protein orthology, from the curated human pathway; names of forms and residue numbers follow that pathway's proteins.

Steps in order:

Reaction 1: MAOA:FAD deaminates DA to DOPAC
Reaction: DA + H2O + O2 => DOPAC + NH3 + H2O2
Compartment: cytosol
Enzyme or catalyst: MAOA:FAD [mitochondrial outer membrane], primary methylamine oxidase activity (EC 1.4.3.21)
Where:
  DA = dopaminium(1+)
  DOPAC = (3,4-dihydroxyphenyl)acetate
  MAOA:FAD = complex of MAOA, FAD(3-)
References, PMID: 6408492
Leads to: step 2

Reaction 2: COMT transfers Met to DOPAC to form HVA
Reaction: SAM + DOPAC => HCYS + HVA
Compartment: cytosol
Enzyme or catalyst: COMT [plasma membrane], methyltransferase activity (EC 2.1.1)
Where:
  SAM = S-adenosyl-L-methionine zwitterion
  HCYS = L-homocysteine zwitterion
  HVA = homovanillic acid
References, PMID: 13416264

Participating genes (2): COMT, MAOA

Name of the pathway: Enzymatic degradation of Dopamine by monoamine oxidase
Reactome R-CFA-379398; GO: dopamine catabolic process (GO:0042420)

Part of: Clearance of dopamine